MapMan bin: RNA processing > pre-mRNA splicing > U6-associated LSm accessory ribonucleoprotein complex > component LSm3
Species: Setaria italica
Database: MapMan bin assignment (PLAZA 5.0)
Identifier: 16.2.3.3
Parent bin: RNA processing > pre-mRNA splicing > U6-associated LSm accessory ribonucleoprotein complex

Genes assigned to this bin (2):
- Seita.3G227700
- Seita.5G393500
